L-phenylalanine biosynthesis in Rhizophagus clarus

Class: Amino-acid biosynthesis. Proteins placed by automatic annotation (unreviewed entries).

Sub-pathway: phenylpyruvate from prephenate
Step 1 of 1: prephenate dehydratase (EC 4.2.1.51); chorismate mutase (EC 5.4.99.5). Genes: RclHR1_00380020 (A0A2Z6RUL6)
  prephenate + H(+) = 3-phenylpyruvate + CO2 + H2O [RHEA:21648]
  chorismate = prephenate [RHEA:13897]
